Cell cycle organisation > mitosis and meiosis > meiotic recombination > meiotic initiation > chromosome axis protein (ASY4)
Brachypodium distachyon, MapMan bin assignment (PLAZA 5.0)

Identifier: 13.3.5.1.6
Parent bin: Cell cycle organisation > mitosis and meiosis > meiotic recombination > meiotic initiation

Genes assigned to this bin (2):
- LOC100827237 (uncharacterized LOC100827237)
- LOC100841612 (uncharacterized LOC100841612)
